Valine, leucine and isoleucine biosynthesis in Pyrococcus yayanosii CH1
Subsystem of KBase model GCF_000215995.1, a genome-scale metabolic model of Pyrococcus yayanosii CH1. It holds 3 reactions.
The model file names no subsystems; reactions are grouped by the subsystem or pathway that their identifiers have in BiGG, VMH, KEGG or MetaCyc, so a group may be only a fragment of its pathway.

1. (R)-2,3-Dihydroxy-3-methylpentanoate hydro-lyase, EC 4.2.1.9
   2,3-Dihydroxy-3-methylvalerate -> H2O + 3MOP  (cytosol)

2. L-Isoleucine:NAD+ oxidoreductase(deaminating), EC 1.4.1.9
   NADH + NH3 + H+ + 3MOP -> H2O + NAD + L-Isoleucine  (cytosol)

3. acetyl-CoA:3-methyl-2-oxobutanoate C-acetyltransferase (thioester-hydrolysing, carboxymethyl-forming), EC 2.3.3.13, 4.1.3.12
   H2O + Acetyl-CoA + 3-Methyl-2-oxobutanoate -> CoA + H+ + 2-Isopropylmalate  (cytosol)